Urea degradation in Antarcticimicrobium sediminis

Class: Nitrogen metabolism. Proteins placed by automatic annotation (unreviewed entries).

Sub-pathway: CO(2) and NH(3) from urea (urease route)
Step 1 of 1: urease (EC 3.5.1.5). Genes: ureB (E1B25_09390, A0A4R5ETX7), ureA (E1B25_09395, A0A4R5EU65), ureC (E1B25_09380, A0A4R5EUE7)
  urea + 2 H2O + H(+) = hydrogencarbonate + 2 NH4(+) [RHEA:20557]
